One subsystem of 41447 (GEMsforTrophicLevels), a genome-scale metabolic model of Seriola dumerili: 74 reactions and 28 genes.

reaction | equation | compartment | EC | gene rule | PMID
HMR_0709 | H2O + palmitoyl-CoA => CoA + H+ + palmitate | peroxisome | 3.1.2.2, 3.1.2.22 | acot7 or acot20 or LOC111233904 or ENSSDUG00000009814 or ENSSDUG00000009820 or ppt2b or ppt1 | 10092594, 6151837
HMR_2172 | dodecanoyl-[ACP] + H2O => [ACP] + H+ + lauric acid | cytosol | 3.1.2.14, 3.1.2.21 | olah or fasn | -
HMR_2150 | [ACP] + acetyl-CoA => acetyl-[ACP] + CoA | cytosol | 2.3.1.85 | fasn | 11750882, 4452359, 6137188, 7567999, 7834997, 8962082
HMR_2151 | [ACP] + malonyl-CoA => CoA + malonyl-[ACP] | cytosol | 2.3.1.85, 2.3.1.39 | mcat or fasn | 11750882, 12882974, 4452359, 6137188, 7567999, 7834997, 8962082
3-Oxoacyl-Acp Synthase, Mitochondrial Polyunsaturated Fatty Acid Biosynthesis | H+ + hexadecanoyl-[ACP] + malonyl-[ACP] => [ACP] + CO2 + 3-Oxostearoyl-ACP | cytosol | 2.3.1.85 | oxsm | 11750882, 4452359, 6137188, 7567999, 7834997, 8962082
Fatty Acid Synthase Polyunsaturated Fatty Acid Biosynthesis | H+ + NADPH + 3-Oxostearoyl-ACP => NADP+ + 3-Hydroxystearoyl-ACP | cytosol | 2.3.1.85 | fasn | 11750882, 4452359, 6137188, 7567999, 7834997, 8962082
Fatty Acid Synthase Polyunsaturated Fatty Acid Biosynthesis | 3-Hydroxystearoyl-ACP => H2O + (2E)-Octadecenoyl-ACP | cytosol | 2.3.1.85 | fasn | 7567999
Fatty Acid Synthase Polyunsaturated Fatty Acid Biosynthesis | H+ + NADPH + (2E)-Octadecenoyl-ACP => NADP+ + Stearoyl-ACP | cytosol | 2.3.1.85 | fasn | 7567999
Oleoyl-Acp Hydrolase | H2O + Stearoyl-ACP => [ACP] + H+ + stearate | cytosol | 2.3.1.85 | olah | 7567999
HMR_2177 | H2O + tetradecanoyl-[ACP] => [ACP] + H+ + myristic acid | cytosol | 3.1.2.14, 2.3.1.85 | olah or fasn | -
HMR_2182 | H2O + hexadecanoyl-[ACP] => [ACP] + H+ + palmitate | cytosol | 3.1.2.14, 2.3.1.85 | olah or fasn | 7567999
Fas180 | 3 H+ + malonyl-CoA + 2 NADPH + palmitate => CO2 + CoA + H2O + 2 NADP+ + stearate | cytosol | 2.7.1.91 | - | 22041191
HMR_2248 | H2O + tridecanoyl-[ACP] => [ACP] + H+ + tridecylic acid | cytosol | 3.1.2.14, 2.3.1.85 | olah or fasn | -
HMR_2253 | H2O + pentadecanoyl-[ACP] => [ACP] + H+ + pentadecylic acid | cytosol | 3.1.2.14, 2.3.1.85 | olah or fasn | -
HMR_2258 | H2O + heptadecanoyl-[ACP] => [ACP] + H+ + margaric acid | cytosol | 3.1.2.14, 2.3.1.85 | olah or fasn | -
Fatty Acyl Coenzyme A Desaturase (N-C18:2CoA -> N-C18:3CoA) | H+ + linolenoyl-CoA + NADH + O2 => (6Z,9Z,12Z,15Z)-octadecatetraenoyl-CoA + 2 H2O + NAD+ | cytosol | 1.14.19.1 | fads2 | -
Fatty-Acyl Coenzyme A Elongation (N-C20:4CoA) | (6Z,9Z,12Z,15Z)-octadecatetraenoyl-CoA + 5 H+ + malonyl-CoA + 4 NADPH + O2 => (8Z,11Z,14Z,17Z)-eicosatetraenoyl-CoA + CO2 + CoA + 3 H2O + 4 NADP+ | cytosol | 2.3.1.86 | elovl6 or elovl4b or elovl4a or elovl5 | 11138005, 15189125
Fatty Acyl Coenzyme A Desaturase (N-C18:2CoA -> N-C18:3CoA) | H+ + linoleoyl-CoA + NADH + O2 => gamma-linolenoyl-CoA + 2 H2O + NAD+ | cytosol | 1.14.99.25 | fads2 | -
Fatty-Acyl Coenzyme A Elongation (N-C18:3CoA) | gamma-linolenoyl-CoA + 5 H+ + malonyl-CoA + 4 NADPH + O2 => CO2 + CoA + dihomo-gamma-linolenoyl-CoA + 3 H2O + 4 NADP+ | cytosol | 2.3.1.86 | elovl6 or elovl4b or elovl4a or elovl5 | 11138005, 15189125
Fatty Acyl Coenzyme A Desaturase (N-C22:4CoA -> N-C22:5CoA) | H+ + NADH + O2 + (7Z,10Z,13Z,16Z)-docosatetraenoyl-CoA => (4Z,7Z,10Z,13Z,16Z)-docosapentaenoyl-CoA + 2 H2O + NAD+ | peroxisome | 1.14.19.1 | - | -
Fatty Acyl Coenzyme A Desaturase (N-C22:5CoA -> N-C22:6CoA) | H+ + NADH + O2 + (7Z,10Z,13Z,16Z,19Z)-docosapentaenoyl-CoA => (4Z,7Z,10Z,13Z,16Z,19Z)-docosahexaenoyl-CoA + 2 H2O + NAD+ | peroxisome | 1.14.19.1 | - | -
Fatty-Acyl Coenzyme A Elongation (N-C20:4CoA) | arachidonyl-CoA + 5 H+ + malonyl-CoA + 4 NADPH + O2 => (7Z,10Z,13Z,16Z)-docosatetraenoyl-CoA + CO2 + CoA + 3 H2O + 4 NADP+ | cytosol | 2.3.1.86 | elovl6 or elovl4b or elovl4a or elovl5 | 11138005, 15189125
Fatty-Acyl Coenzyme A Elongation (N-C20:5CoA) | (5Z,8Z,11Z,14Z,17Z)-eicosapentaenoyl-CoA + 5 H+ + malonyl-CoA + 4 NADPH + O2 => (7Z,10Z,13Z,16Z,19Z)-docosapentaenoyl-CoA + CO2 + CoA + 3 H2O + 4 NADP+ | cytosol | 2.3.1.86 | elovl6 or elovl4b or elovl4a or elovl5 | 11138005, 15189125
Fatty Acyl Coenzyme A Synthase (N-C8:0CoA), Lumped Reaction | acetyl-CoA + 9 H+ + 3 malonyl-CoA + 6 NADPH => 3 CO2 + 3 CoA + 3 H2O + 6 NADP+ + octanoyl-CoA | cytosol | 2.3.1.86 | fasn | 11756679, 15507492, 2669958
Fatty Acyl Coenzyme A Synthase (N-C10:0CoA) | 3 H+ + malonyl-CoA + 2 NADPH + octanoyl-CoA => CO2 + CoA + decanoyl-CoA + H2O + 2 NADP+ | cytosol | 2.3.1.86 | - | 11756679, 15507492, 2669958
Fatty-Acyl Coenzyme A Synthase (N-C12:0CoA) | decanoyl-CoA + 3 H+ + malonyl-CoA + 2 NADPH => CO2 + CoA + H2O + lauroyl-CoA + 2 NADP+ | cytosol | 2.3.1.86 | - | 11756679, 15507492
Fatty-Acyl Coenzyme A Synthase (N-C14:0CoA) | 3 H+ + lauroyl-CoA + malonyl-CoA + 2 NADPH => CO2 + CoA + H2O + myristoyl-CoA + 2 NADP+ | cytosol | 2.3.1.86 | - | 11756679, 15507492, 2669958
Fatty-Acyl Coenzyme A Synthase (N-C16:0CoA) | 3 H+ + malonyl-CoA + myristoyl-CoA + 2 NADPH => CO2 + CoA + H2O + 2 NADP+ + palmitoyl-CoA | cytosol | 2.3.1.86 | - | 11756679, 15507492, 2669958
Palmitoyl Coenzyme A Desaturase (N-C16:0CoA -> N-C16:1CoA) | H+ + NADH + O2 + palmitoyl-CoA => 2 H2O + NAD+ + palmitoleoyl-CoA | cytosol | 1.14.19.1 | LOC111218263 or scdb or scd | 14967823
RE3241 | H+ + malonyl-CoA + palmitoleoyl-CoA => CO2 + CoA + 3-Oxo-Cis-9-Octadecenoyl Coenzyme A | cytosol | 2.3.1.16 | elovl6 or elovl4b or elovl4a or elovl5 | 10970790
RE3242 | H+ + NADPH + 3-Oxo-Cis-9-Octadecenoyl Coenzyme A <=> NADP+ + 3(S)-Hydroxy-Cis-9-Octadecenoyl Coenzyme A | cytosol | 2.3.1.16 | - | 10970790
RE3243 | 3(S)-Hydroxy-Cis-9-Octadecenoyl Coenzyme A <=> H2O + Trans,Cis-2,9-Octadecadienoyl Coenzyme A | cytosol | 4.2.1.17 | - | 10970790, 11567032, 2114179
RE3244 | H+ + NADPH + Trans,Cis-2,9-Octadecadienoyl Coenzyme A <=> NADP+ + oleoyl-CoA | cytosol | 5.1.99.4 | - | 10970790
Fatty Acyl Coenzyme A Desaturase (N-C18:1CoA -> N-C18:2CoA) | H+ + NADH + O2 + oleoyl-CoA => (6Z,9Z)-octadecadienoyl-CoA + 2 H2O + NAD+ | cytosol | 1.14.99.25 | fads2 | -
Fatty-Acyl Coenzyme A Synthase (N-C18:0CoA) | 3 H+ + malonyl-CoA + 2 NADPH + palmitoyl-CoA => CO2 + CoA + H2O + 2 NADP+ + stearoyl-CoA | cytosol | 2.3.1.86 | - | 11756679, 15507492, 2669958
Stearoyl Coenzyme A Desaturase (N-C18:0CoA -> N-C18:1CoA) | H+ + NADH + O2 + stearoyl-CoA => 2 H2O + NAD+ + oleoyl-CoA | cytosol | 1.14.19.1 | LOC111218263 or scdb or scd | 14967823
Stearoyl Coenzyme A Desaturase (N-C18:0CoA -> N-C18:1CoA) | H+ + NADH + O2 + stearoyl-CoA => 2 H2O + NAD+ + 11-Octadecenoyl Coenzyme A | cytosol | 1.14.19.1 | LOC111218263 or scdb or scd | 14967823
Fatty Acyl Coenzyme A Desaturase (N-C18:1CoA -> N-C18:2CoA) | H+ + NADH + O2 + 11-Octadecenoyl Coenzyme A => (6Z,9Z)-octadecadienoyl-CoA + 2 H2O + NAD+ | cytosol | 1.14.19.1 | fads2 | -
Stearoyl Coenzyme A Desaturase (N-C18:0CoA -> N-C18:1CoA) | H+ + NADH + O2 + stearoyl-CoA => (2E)-octadecenoyl-CoA + 2 H2O + NAD+ | cytosol | 1.14.19.1 | LOC111218263 or scdb or scd | 14967823
Fatty Acyl Coenzyme A Desaturase (N-C18:1CoA -> N-C18:2CoA) | (2E)-octadecenoyl-CoA + H+ + NADH + O2 => (6Z,9Z)-octadecadienoyl-CoA + 2 H2O + NAD+ | cytosol | 1.14.99.25 | fads2 | -
Desaturation of Myristic Acid to 9-Tetradecenoic Acid | H+ + myristoyl-CoA + NADH + O2 => 2 H2O + NAD+ + Tetradecenoyl Coenzyme A (N-C14:1) | cytosol | 1.14.19.1 | fads2 | -
B-Ketoacyl Synthetase (Palmitate, N-C16:0) | acetyl-CoA + 20 H+ + 7 malonyl-CoA + 14 NADPH => 7 CO2 + 8 CoA + 6 H2O + 14 NADP+ + palmitate | cytosol | 2.3.1.85 | - | 11756679, 15507492, 2669958
(3R)-3-Hydroxytetradecanoyl-[Acyl-Carrier-Protein]:NADP+ Oxidoreductase Fatty Acid Biosynthesis | HMA + NADP+ => 3-oxotetradecanoyl-[ACP] + H+ + NADPH | cytosol | 2.3.1.85 | fasn | 11750882, 4452359, 6137188, 7567999, 7834997, 8962082
Palmitoyl Coenzyme A Hydrolase | H2O + stearoyl-CoA <=> CoA + H+ + stearate | mitochondria | 3.1.2.2 | acot7 or acot20 or LOC111233904 or ENSSDUG00000009814 or ENSSDUG00000009820 | 10092594, 10578051, 16103133, 16940157, 9153233
Palmitoyl Coenzyme A Hydrolase | H2O + stearoyl-CoA <=> CoA + H+ + stearate | peroxisome | 3.1.2.2 | acot20 or LOC111233904 or ENSSDUG00000009814 or ENSSDUG00000009820 or acot8 | 10092594, 10578051, 16103133, 16940157, 9153233
RE0569 | H+ + malonyl-CoA + eicosanoyl-CoA => CO2 + CoA + 3-oxodocosanoyl-CoA | extracellular | - | loxl2b or loxl2a | 10479480
RE0572 | H+ + NADPH + (2E)-docosenoyl-CoA <=> NADP+ + docosanoyl-CoA | nucleus | 1.3.1.93 | cinp | 10479480
RE0573 | H+ + docosanoyl-CoA + malonyl-CoA => CoA + CO2 + 3-oxotetracosanoyl-CoA | nucleus | 2.3.1.199 | hirip3 | 10479480
Palmitoyl Coenzyme A Hydrolase | eicosanoyl-CoA + H2O <=> CoA + H+ + eicosanoate | mitochondria | 3.1.2.2 | acot7 or acot20 or LOC111233904 or ENSSDUG00000009814 or ENSSDUG00000009820 | 10092594, 10578051, 16103133, 16940157, 9153233
Palmitoyl Coenzyme A Hydrolase | eicosanoyl-CoA + H2O <=> CoA + H+ + eicosanoate | peroxisome | 3.1.2.2 | acot20 or LOC111233904 or ENSSDUG00000009814 or ENSSDUG00000009820 or acot8 | 10092594, 10578051, 16103133, 16940157, 9153233
Palmitoyl Coenzyme A Hydrolase | docosanoyl-CoA + H2O <=> CoA + H+ + behenic acid | mitochondria | 3.1.2.2 | acot7 or acot20 or LOC111233904 or ENSSDUG00000009814 or ENSSDUG00000009820 | 10092594, 10578051, 16103133, 16940157, 9153233
Palmitoyl Coenzyme A Hydrolase | docosanoyl-CoA + H2O <=> CoA + H+ + behenic acid | peroxisome | 3.1.2.2 | acot20 or LOC111233904 or ENSSDUG00000009814 or ENSSDUG00000009820 or acot8 | 10092594, 10578051, 16103133, 16940157, 9153233
Palmitoyl Coenzyme A Hydrolase | H2O + tetracosanoyl-CoA <=> CoA + H+ + lignocerate | mitochondria | 3.1.2.2 | acot7 or acot20 or LOC111233904 or ENSSDUG00000009814 or ENSSDUG00000009820 | 10092594, 10578051, 16103133, 16940157, 9153233
Palmitoyl Coenzyme A Hydrolase | H2O + tetracosanoyl-CoA <=> CoA + H+ + lignocerate | peroxisome | 3.1.2.2 | acot20 or LOC111233904 or ENSSDUG00000009814 or ENSSDUG00000009820 or acot8 | 10092594, 10578051, 16103133, 16940157, 9153233
RE0580 | H+ + palmitoyl-CoA + malonyl-CoA => CoA + CO2 + 3-oxooctadecanoyl-CoA | lysosome | 3.1.2.2 | ctsa | 10479480
RE0580 | H+ + malonyl-CoA + palmitoyl-CoA => CO2 + CoA + 3-oxooctadecanoyl-CoA | endoplasmic reticulum | 3.1.2.2 | elovl6 or elovl1b or ENSSDUG00000007118 or elovl1a or elovl5 | 10479480
RE0581 | H+ + NADPH + 3-oxooctadecanoyl-CoA <=> NADP+ + 3-hydroxyoctadecanoyl-CoA | endoplasmic reticulum | 2.7.4.9 | elovl1b or ENSSDUG00000007118 or elovl1a | 10479480
RE0582 | 3-hydroxyoctadecanoyl-CoA <=> H2O + (2E)-octadecenoyl-CoA | nucleus | 2.7.4.9 | hirip3 | 10479480
RE3241 | H+ + malonyl-CoA + palmitoleoyl-CoA => CO2 + CoA + 3-Oxo-Cis-9-Octadecenoyl Coenzyme A | endoplasmic reticulum | 2.3.1.16 | elovl6 or elovl1b or ENSSDUG00000007118 or elovl1a or elovl5 | 10970790
RE3242 | H+ + NADPH + 3-Oxo-Cis-9-Octadecenoyl Coenzyme A <=> NADP+ + 3(S)-Hydroxy-Cis-9-Octadecenoyl Coenzyme A | endoplasmic reticulum | 4.2.1.17 | elovl1b or ENSSDUG00000007118 or elovl1a | 10970790
RE3243 | 3(S)-Hydroxy-Cis-9-Octadecenoyl Coenzyme A <=> H2O + Trans,Cis-2,9-Octadecadienoyl Coenzyme A | endoplasmic reticulum | 4.2.1.17 | elovl1b or ENSSDUG00000007118 or elovl1a | 10970790, 11567032, 2114179
RE3244 | H+ + NADPH + Trans,Cis-2,9-Octadecadienoyl Coenzyme A <=> NADP+ + oleoyl-CoA | endoplasmic reticulum | - | elovl1b or ENSSDUG00000007118 or elovl1a | 10970790
RE3224 | H+ + malonyl-CoA + oleoyl-CoA => CO2 + CoA + 3-oxo-11-cis-eicosenoyl-CoA | endoplasmic reticulum | - | elovl6 or elovl1b or ENSSDUG00000007118 or elovl1a or elovl5 | 10970790
RE3227 | H+ + NADPH + 3-oxo-11-cis-eicosenoyl-CoA <=> NADP+ + 3(S)-hydroxy-11-cis-eicosenoyl-CoA | endoplasmic reticulum | - | elovl1b or ENSSDUG00000007118 or elovl1a | 10970790
RE3228 | 3(S)-hydroxy-11-cis-eicosenoyl-CoA <=> H2O + trans,cis-2,11-eicosadienoyl-CoA | endoplasmic reticulum | - | elovl1b or ENSSDUG00000007118 or elovl1a | 10970790
RE3229 | H+ + NADPH + trans,cis-2,11-eicosadienoyl-CoA <=> (11Z)-eicosenoyl-CoA + NADP+ | endoplasmic reticulum | - | elovl1b or ENSSDUG00000007118 or elovl1a | 10970790
RE3225 | (11Z)-eicosenoyl-CoA + H+ + malonyl-CoA => CO2 + CoA + 3-oxo-13cis-docosenoyl-CoA | endoplasmic reticulum | - | elovl6 or elovl1b or ENSSDUG00000007118 or elovl1a or elovl5 | 10970790
RE3230 | H+ + NADPH + 3-oxo-13cis-docosenoyl-CoA <=> NADP+ + 3(S)-hydroxy-13-cis-docosenoyl-CoA | endoplasmic reticulum | - | elovl1b or ENSSDUG00000007118 or elovl1a | 10970790
RE3231 | 3(S)-hydroxy-13-cis-docosenoyl-CoA <=> H2O + trans,cis-2,13-docosadienoyl-CoA | endoplasmic reticulum | - | elovl1b or ENSSDUG00000007118 or elovl1a | 10970790
RE3232 | H+ + NADPH + trans,cis-2,13-docosadienoyl-CoA <=> (13Z)-docosenoyl-CoA + NADP+ | endoplasmic reticulum | - | elovl1b or ENSSDUG00000007118 or elovl1a | 10970790
RE3226 | (13Z)-docosenoyl-CoA + H+ + malonyl-CoA => CO2 + CoA + 3-oxo-cis-15-tetracosaenoyl-CoA | endoplasmic reticulum | - | elovl6 or elovl1b or ENSSDUG00000007118 or elovl1a or elovl5 | 10970790
RE3234 | H+ + NADPH + 3-oxo-cis-15-tetracosaenoyl-CoA <=> NADP+ + 3(S)-hydroxy-cis-15-tetracosaenoyl-CoA | endoplasmic reticulum | 1.1.1.35 | elovl1b or ENSSDUG00000007118 or elovl1a | 10970790
RE3235 | 3(S)-hydroxy-cis-15-tetracosaenoyl-CoA <=> H2O + trans,cis-2,15-tetracosadienoyl-CoA | endoplasmic reticulum | 1.1.1.35 | elovl1b or ENSSDUG00000007118 or elovl1a | 10970790
RE3236 | H+ + NADPH + trans,cis-2,15-tetracosadienoyl-CoA <=> (15Z)-tetracosenoyl-CoA + NADP+ | endoplasmic reticulum | - | elovl1b or ENSSDUG00000007118 or elovl1a | 10970790

Subsystem: Fatty acid biosynthesis